Protein lipoylation via endogenous pathway in Galactobacter caseinivorans

Class: Protein modification. Proteins placed by automatic annotation (unreviewed entries).

Sub-pathway: protein N(6)-(lipoyl)lysine from octanoyl-[acyl-carrier-protein]
Step 1 of 2: lipoyl(octanoyl) transferase (EC 2.3.1.181). Genes: lipB (DWQ67_02310, A0A496PMD4)
  octanoyl-[ACP] + L-lysyl-[protein] = N(6)-octanoyl-L-lysyl-[protein] + holo-[ACP] + H(+) [RHEA:17665]
Step 2 of 2: lipoyl synthase (EC 2.8.1.8). Genes: lipA (DWQ67_02305, A0A496PMK2)
  [[Fe-S] cluster scaffold protein carrying a second [4Fe-4S](2+) cluster] + N(6)-octanoyl-L-lysyl-[protein] + 2 oxidized [2Fe-2S]-[ferredoxin] + 2 S-adenosyl-L-methionine + 4 H(+) = [[Fe-S] cluster scaffold protein] + N(6)-[(R)-dihydrolipoyl]-L-lysyl-[protein] + 4 Fe(3+) + 2 hydrogen sulfide + 2 5'-deoxyadenosine + 2 L-methionine + 2 reduced [2Fe-2S]-[ferredoxin] [RHEA:16585]
